# Protein modification > phosphorylation > protein aspartate phosphatase superfamily > FCP phosphatase families > subcluster G phosphatase

Organism: Daucus carota
Source: MapMan bin assignment (PLAZA 5.0)

Genes assigned to this bin (2):
- DCAR_002611
- DCAR_030352

Identifier: 18.4.26.1.4
Parent bin: Protein modification > phosphorylation > protein aspartate phosphatase superfamily > FCP phosphatase families
